Organism: Streptomyces corchorusii. Proteins placed by automatic annotation (unreviewed entries).

Sub-pathway: UDP-N-acetyl-alpha-D-glucosamine from N-acetyl-alpha-D-glucosamine 1-phosphate
Step 1 of 1: UDP-N-acetylglucosamine diphosphorylase (EC 2.7.7.23); glucosamine-1-phosphate N-acetyltransferase (EC 2.3.1.157). Genes: glmU (AQJ11_27215, A0A117QDF7)
  N-acetyl-alpha-D-glucosamine 1-phosphate + UTP + H(+) = UDP-N-acetyl-alpha-D-glucosamine + diphosphate [RHEA:13509]
  alpha-D-glucosamine 1-phosphate + acetyl-CoA = N-acetyl-alpha-D-glucosamine 1-phosphate + CoA + H(+) [RHEA:13725]

Pathway: UDP-N-acetyl-alpha-D-glucosamine biosynthesis (nucleotide-sugar biosynthesis) in Streptomyces corchorusii.
